Pyrroloquinoline quinone biosynthesis in Falsiroseomonas bella

Class: Cofactor biosynthesis. Proteins placed by automatic annotation (unreviewed entries).

Member: pyrroloquinoline-quinone synthase (EC 1.3.3.11). Genes: pqqC (DFH01_22675, A0A317F839)
  6-(2-amino-2-carboxyethyl)-7,8-dioxo-1,2,3,4,7,8-hexahydroquinoline-2,4-dicarboxylate + 3 O2 = pyrroloquinoline quinone + 2 H2O2 + 2 H2O + H(+) [RHEA:10692]
Member: PqqA peptide cyclase (EC 1.21.98.4). Genes: pqqE (DFH01_22685, A0A317F9L0)
  [PQQ precursor protein] + S-adenosyl-L-methionine = E-Y cross-linked-[PQQ precursor protein] + 5'-deoxyadenosine + L-methionine + H(+) [RHEA:56836]
Other members. Genes: pqqB (DFH01_22670, A0A317F7F9), pqqD (DFH01_22680, A0A317F9F7), pqqA (DFH01_22665, A0A317FBJ4)
